Pantothenate and CoA biosynthesis - Acidovorax facilis
KEGG pathway afac00770
Organism: Acidovorax facilis (Prokaryotes > Bacteria > Betaproteobacteria > Acidovorax)
Derived from the reference map by orthology, which does not show that the pathway is active here.
Only part of this genome's gene assignments is listed here.
Class: Metabolism > Metabolism of cofactors and vitamins

[Pantothenate biosynthesis, valine/L-aspartate => pantothenate (module M00119, partly present)]
(1) L-Valine <=> 3-Methyl-2-oxobutanoic acid. Reaction R01214.
(2) 3-Methyl-2-oxobutanoic acid => 2-Dehydropantoate. 5,10-Methylenetetrahydrofolate + 3-Methyl-2-oxobutanoic acid + H2O <=> Tetrahydrofolate + 2-Dehydropantoate (R01226, EC 2.1.2.11). Catalysed by 3-methyl-2-oxobutanoate hydroxymethyltransferase: panB (ACN9MJ_06150).
(3) 2-Dehydropantoate <=> (R)-Pantoate. Reaction R02472.
(4) New starting compound: L-Aspartate => beta-Alanine. L-Aspartate <=> beta-Alanine + CO2 (R00489, EC 4.1.1.11). Catalysed by aspartate 1-decarboxylase: panD (ACN9MJ_06250).
(5) (R)-Pantoate + beta-Alanine => Pantothenate. ATP + (R)-Pantoate + beta-Alanine <=> AMP + Diphosphate + Pantothenate (R02473, EC 6.3.2.1). Catalysed by pantoate--beta-alanine ligase: panC (ACN9MJ_06145).

[Further reactions]
- Pantetheine 4'-phosphate <=> Dephospho-CoA. ATP + Pantetheine 4'-phosphate <=> Diphosphate + Dephospho-CoA (R03035, EC 2.7.7.3). Catalysed by pantetheine-phosphate adenylyltransferase: coaD (ACN9MJ_19820).
- CoA + Apo-[acyl-carrier protein] => Acyl-carrier protein + Adenosine 3',5'-bisphosphate. CoA + Apo-[acyl-carrier protein] <=> Adenosine 3',5'-bisphosphate + Acyl-carrier protein (R01625, EC 2.7.8.7). Catalysed by holo-[acyl-carrier protein] synthase: acpS (ACN9MJ_18560).
- Pyruvate => (S)-2-Acetolactate. (S)-2-Acetolactate + CO2 <=> 2 Pyruvate (R00226, EC 2.2.1.6). Catalysed by acetolactate synthase I/III small subunit: ilvN (ACN9MJ_15470).
- (S)-2-Acetolactate => (R)-2,3-Dihydroxy-3-methylbutanoate. (R)-2,3-Dihydroxy-3-methylbutanoate + NADP+ <=> (S)-2-Acetolactate + NADPH + H+ (R04439, EC 1.1.1.86). Catalysed by ketol-acid reductoisomerase: ilvC (ACN9MJ_15465).
- (R)-2,3-Dihydroxy-3-methylbutanoate => 3-Methyl-2-oxobutanoic acid. (R)-2,3-Dihydroxy-3-methylbutanoate <=> 3-Methyl-2-oxobutanoic acid + H2O (R04441, EC 4.2.1.9). Catalysed by dihydroxy-acid dehydratase: ilvD (ACN9MJ_09430).
- 5,6-Dihydrouracil <=> Uracil. 5,6-Dihydrouracil + NAD+ <=> Uracil + NADH + H+ (R00977, EC 1.3.1.1). Catalysed by dihydropyrimidine dehydrogenase (NAD+) subunit PreA: preA (ACN9MJ_04975).
- 5,6-Dihydrouracil => 3-Ureidopropionate. 5,6-Dihydrouracil + H2O <=> 3-Ureidopropionate (R02269, EC 3.5.2.2). Catalysed by dihydropyrimidinase: hydA (ACN9MJ_04985).

[Modules complete in this genome]
- Valine/isoleucine biosynthesis, pyruvate => valine / 2-oxobutanoate => isoleucine (M00019)
- Pyrimidine degradation, uracil => beta-alanine, thymine => 3-aminoisobutanoate (M00046)
- Coenzyme A biosynthesis, pantothenate => CoA (M00120)
